Organism: Pandoraea horticolens. Proteins placed by automatic annotation (unreviewed entries).

Sub-pathway: AMP from ADP
Step 1 of 1: adenylate kinase (EC 2.7.4.3). Genes: adk (PHO31112_01466, A0A5E4TPR8)
  AMP + ATP = 2 ADP [RHEA:12973]

Sub-pathway: AMP from adenine
Step 1 of 1: adenine phosphoribosyltransferase (EC 2.4.2.7). Genes: apt (PHO31112_00050, A0A5E4RBK5)
  AMP + diphosphate = 5-phospho-alpha-D-ribose 1-diphosphate + adenine [RHEA:16609]

Pathway: AMP biosynthesis via salvage pathway (purine metabolism) in Pandoraea horticolens.
